Arginine and proline metabolism in Diplocloster agilis
Subsystem of 2850323.3 (emmamglass/ProbioticsAndWomensHealth), a genome-scale metabolic model of Diplocloster agilis. It holds 27 reactions and 32 genes.
The model file names no subsystems; reactions are grouped by the subsystem or pathway that their identifiers have in BiGG, VMH, KEGG or MetaCyc, so a group may be only a fragment of its pathway.
Gene identifiers with a prefix, such as bpro:PMF13cell1_02456, appear to be sequence matches in KEGG and can belong to other species.

1. 2-N-acetyl-L-ornithine:2-oxoglutarate 5-aminotransferase (rxn30089_c), EC 2.6.1.11
   2-Oxoglutarate + N-Acetylornithine <=> L-Glutamate + 2-Acetamido-5-oxopentanoate  (cytosol)
   Genes: bpro:PMF13cell1_02456

2. 2-N-acetyl-L-ornithine:L-glutamate N-acetyltransferase (rxn38121_c), EC 2.3.1.35
   L-Glutamate + N-Acetylornithine <=> N-Acetyl-L-glutamate + Ornithine  (cytosol)
   Genes: rum:CK1_21280

3. Carbamoyl-phosphate:L-ornithine carbamoyltransferase (rxn28051_c), EC 2.1.3.3
   Ornithine + Carbamoylphosphate => Citrulline + Phosphate + H+  (cytosol)
   Genes: rgn:RGna_12855 or csh:Closa_2493

4. N-acetyl-L-citrulline amidohydrolase (rxn28377_c), EC 3.5.1.16
   N-Acetyl-L-citrulline + H2O <=> Acetate + Citrulline  (cytosol)
   Genes: psab:PSAB_13670

5. 2-N-acetyl-L-ornithine amidohydrolase (rxn30596_c), EC 3.5.1.14, 3.5.1.16
   H2O + N-Acetylornithine <=> Acetate + Ornithine  (cytosol)
   Genes: psab:PSAB_13670

6. Ornithine Decarboxylase (rxn31977_c), EC 4.1.1.17
   Ornithine + H+ => Putrescine + CO2  (cytosol)
   Genes: nsh:GXM_10276

7. ACETYLGLUTKIN-RXN (rxn30332_c), EC 2.7.2.8
   ATP + N-Acetyl-L-glutamate <=> ADP + n-acetylglutamyl-phosphate  (cytosol)
   Genes: rix:RO1_06350

8. N-Acetyl-G-Glutamyl-Phosphate Reductase, Irreversible, Mitochondrial (rxn30339_c), EC 1.2.1.38
   n-acetylglutamyl-phosphate + NADPH + H+ <=> NADP + Phosphate + 2-Acetamido-5-oxopentanoate  (cytosol)
   Genes: rob:CK5_33230

9. Amino-Acid N-Acetyltransferase (rxn33610_c), EC 2.3.1.1
   Acetyl-CoA + L-Glutamate => CoA + H+ + N-Acetyl-L-glutamate  (cytosol)
   Genes: rum:CK1_21280 or dsy:DSY1415 or mse:Msed_1411 or csci:HDCHBGLK_02307 or cphy:B5808_04245

10. L-erythro-4-Hydroxyglutamate:2-oxoglutarate aminotransferase (rxn32253_c), EC 2.6.1.1, 2.6.1.23
   (2S,4R)-2-amino-4-hydroxypentanedioate + 2-Oxoglutarate <=> L-Glutamate + (2R)-2-hydroxy-4-oxopentanedioate  (cytosol)
   Genes: erz:ER308_13215 or byl:A4V09_23090

11. ATP-L-glutamate 5-phosphotransferase (rxn38123_c), EC 2.7.2.11
   ATP + L-Glutamate <=> ADP + L-Glutamyl 5-phosphate  (cytosol)
   Genes: bpro:PMF13cell1_03825

12. Glutamate-5-Semialdehyde Dehydrogenase, Glyoxysome (rxn34567_c), EC 1.2.1.41
   L-Glutamyl 5-phosphate + NADPH + H+ => L-Glutamate5-semialdehyde + NADP + Phosphate  (cytosol)
   Genes: rob:CK5_27770

13. D-4-Hydroxy-2-oxoglutarate glyoxylate-lyase (rxn33259_c), EC 4.1.1.3, 4.1.2.14, 4.1.3.16
   (2R)-2-hydroxy-4-oxopentanedioate <=> Pyruvate + Glyoxalate  (cytosol)
   Genes: tli:Tlie_1310

14. 4-Guanidinobutanamide amidohydrolase (rxn38142_c), EC 3.5.1.4
   4-Guanidinobutanamide + H2O => 4-Guanidinobutanoate + NH3  (cytosol)
   Genes: lagg:B0E33_10030 or fbt:D770_25305 or vei:Veis_0353

15. Creatinine iminohydrolase (rxn02090_c), EC 3.5.4.1, 3.5.4.21
   Creatinine + H2O + H+ <=> N-Methylhydantoin + NH3  (cytosol)
   Genes: loki:Lokiarch_40350

16. N-Methylimidazolidine-2,4-dione amidohydrolase (ATP-hydrolysing) (rxn02281_c), EC 3.5.2.14
   2 H2O + ATP + N-Methylhydantoin => N-Carbamoylsarcosine + ADP + Phosphate + 2 H+  (cytosol)
   Genes: cbol:CGC65_17825

17. Urea-1-carboxylate amidohydrolase (rxn00002_c), EC 3.5.1.54
   Allophanate + H2O + 3 H+ => 2 CO2 + 2 NH3  (cytosol)
   Genes: ndp:E2C04_14660

18. ARGDC (rxn35371_c), EC 4.1.1.19
   L-Arginine + H+ <=> Agmatine + CO2  (cytosol)
   Genes: blau:DQQ01_14985

19. 5-Aminopentanoate:lipoate oxidoreductase (cyclizing) (rxn15368_c), EC 1.21.4.1
   (R)-Lipoic acid + 5-Aminopentanoate <=> D-Proline + Dihydrolipoate  (cytosol)
   Genes: awo:Awo_c34400

20. 1-pyrroline-5-carboxylate reductase (rxn38909_c), EC 1.5.1.2
   L-Proline + NADP <=> 1-Pyrroline-5-carboxylate + NADPH + 2 H+  (cytosol)
   Genes: fpla:A4U99_07255 or rgn:RGna_12580

21. 1-pyrroline-5-carboxylate reductase (rxn38910_c), EC 1.5.1.2
   NAD + L-Proline <=> NADH + 2 H+ + 1-Pyrroline-5-carboxylate  (cytosol)
   Genes: fpla:A4U99_07255 or rgn:RGna_12580

22. HPROa (rxn30397_c), EC 1.5.1.2
   trans-4-Hydroxy-L-proline + NAD <=> 3-Hydroxy-L-1-pyrroline-5-carboxylate + NADH + 2 H+  (cytosol)
   Genes: fpla:A4U99_07255 or rgn:RGna_12580

23. L-hydroxyproline dehydrogenase (NADP) (rxn30398_c), EC 1.5.1.2
   NADP + trans-4-Hydroxy-L-proline <=> NADPH + 2 H+ + 3-Hydroxy-L-1-pyrroline-5-carboxylate  (cytosol)
   Genes: fpla:A4U99_07255 or rgn:RGna_12580

24. 1-Pyrroline-4-hydroxy-2-carboxylate aminohydrolase (decyclizing) (rxn01635_c), EC 3.5.4.22
   NH3 + 2,5-Dioxopentanoate => 1-Pyrroline-4-hydroxy-2-carboxylate + H2O + H+  (cytosol)
   Genes: mey:TM49_07675

25. Creatinine amidohydrolase (rxn01374_c), EC 3.5.2.10
   Creatinine + H2O <=> Creatine  (cytosol)
   Genes: tpe:Tpen_0822 or bcoh:BC6307_06565

26. carbamoyl-phosphate:N2-acetyl-L-ornithine carbamoyltransferase (rxn05012_c), EC 2.1.3.9
   Carbamoylphosphate + N-Acetylornithine => N-Acetyl-L-citrulline + Phosphate + H+  (cytosol)
   Genes: bpj:B2904_orf2101

27. rxn05124 (rxn05124_c), EC 1.4.3.-, 1.4.3.M3
   gamma-L-Glutamylputrescine + H2O + O2 => gamma-glutamyl-gamma-butyraldehyde + NH3 + H2O2  (cytosol)
   Genes: btt:HD73_0482